Steroid biosynthesis in Leminorella richardii
Subsystem of 158841.3 (emmamglass/ProbioticsAndWomensHealth), a genome-scale metabolic model of Leminorella richardii. It holds 4 reactions and 1 gene.
The model file names no subsystems; reactions are grouped by the subsystem or pathway that their identifiers have in BiGG, VMH, KEGG or MetaCyc, so a group may be only a fragment of its pathway.
The model names genes by KEGG entries, such as pek:FFJ24_000400. These are probably homologs, not this organism's own genes.

1. 5alpha-cholest-7-en-3beta-ol, NAD(P)H:oxygen 5-oxidoreductase, EC 1.14.21.6
   Episterol + NADP <=> 5-Dehydroepisterol + NADPH + H+  (cytosol)
   Genes: pek:FFJ24_000400

2. R07491, EC 1.14.21.6, 1.3.3.-
   Episterol <=> 2 H+ + 5-Dehydroepisterol  (cytosol)
   Genes: pek:FFJ24_000400

3. rxn07317, EC 1.14.21.6
   delta7-Avenasterol <=> 5-Dehydroavenasterol + 2 H+  (cytosol)
   Genes: pek:FFJ24_000400

4. Delta7-Sterol-C5(6)-Desaturase, EC 1.14.21.6
   Lathosterol + NADPH + O2 + H+ => Provitamin D3 + 2 H2O + NADP  (cytosol)
   Genes: pek:FFJ24_000400